Organism: Aegilops tauschii
Source: MapMan bin assignment (PLAZA 5.0)

Modification (8):
AET1Gv20590100, AET1Gv20667700, AET1Gv21027900, AET2Gv21183200, AET5Gv20082400, AET5Gv20452700, AET6Gv20675300, AET7Gv20978300

Activities (3):
AET3Gv20162100, AET3Gv20160300, AET6Gv20597500

MapMan bin: Protein homeostasis > ubiquitin-proteasome system > N-degron pathways > Arg/N-degron pathway
Identifier: 19.2.1.2
Parent bin: Protein homeostasis > ubiquitin-proteasome system > N-degron pathways
Child terms with annotated genes: Protein homeostasis > ubiquitin-proteasome system > N-degron pathways > Arg/N-degron pathway > N-terminal modification (8); Protein homeostasis > ubiquitin-proteasome system > N-degron pathways > Arg/N-degron pathway > Arg/N-recognin activities (3)
